Thymidylate biosynthesis in Pseudochrobactrum algeriensis

Genome GCF_018436245.1 (Alphaproteobacteria); 4 of 7 orthologous groups present.

- Dcd, dCTP deaminase (COG0717; EC 3.5.4.13): KHQ09_RS04990 (WP_213596759.1, 363 aa)
- Dut, dUTP pyrophosphatase (dUTPase) (COG0756; EC 3.6.1.23): KHQ09_RS14950 (WP_022711286.1, 160 aa)
- ThyA, Thymidylate synthase (COG0207; EC 2.1.1.45): KHQ09_RS11970 (WP_213598432.1, 264 aa)
- Tmk, Thymidylate kinase (COG0125; EC 2.7.4.9): KHQ09_RS09260 (WP_213597839.1, 217 aa)
Not found in this genome: NrdD (COG1328), Dut2 (COG4508), ThyX (COG1351)
